Photosynthesis > photophosphorylation > photosystem II > photosynthetic acclimation > acclimation factor activities > acclimation factor (APE)
Salvia bowleyana, MapMan bin assignment (PLAZA 5.0)

Identifier: 1.1.1.5.5.2
Parent bin: Photosynthesis > photophosphorylation > photosystem II > photosynthetic acclimation > acclimation factor activities

Genes assigned to this bin (2):
- SalBow3G2575
- SalBow3G3727
